Beta-carotene biosynthesis in Aspergillus wentii DTO 134E9

Class: Carotenoid biosynthesis. Proteins placed by automatic annotation (unreviewed entries).

Member: lycopene beta-cyclase (EC 5.5.1.19); 15-cis-phytoene synthase (EC 2.5.1.32). Genes: ASPWEDRAFT_689586 (A0A1L9R8T8)
  gamma-carotene = all-trans-beta-carotene [RHEA:32239]
  all-trans-lycopene = gamma-carotene [RHEA:32219]
  2 (2E,6E,10E)-geranylgeranyl diphosphate = 15-cis-phytoene + 2 diphosphate [RHEA:34475]
